One subsystem of Path2Models BMID000000141266, a genome-scale metabolic model of Candida glabrata (strain ATCC 2001 / CBS 138 / JCM 3761 / NBRC 0622 / NRRL Y-65): 22 reactions and 10 genes.
The model assigns no subsystems; reactions are grouped by the KEGG pathway of their KEGG reaction, so a group may be only a fragment of its pathway. Arrows are two-way because the pipeline did not curate directions.

- 3-hydroxy-3-methyl-2-oxobutanoate ⇌ 2-acetyllactate in the intracellular. 2-Acetolactate methylmutase (EC 1.1.1.86, 5.4.99.3), encoded by CAGL0B03047g. KEGG R03052, R05071.
- H(+) + 2 pyruvate ⇌ CO(2) + 2-acetyllactate in the intracellular. pyruvate:pyruvate acetaldehydetransferase (decarboxylating) (EC 2.2.1.6, 4.1.3.18), encoded by CAGL0H03905g or CAGL0K03465g. KEGG R00006, R00226.
- NADH(2-) + CO(2) + 2-oxobutanoate ⇌ D-erythro-3-methylmalate(2-) + NAD(+) in the intracellular. (2R,3S)-3-methylmalate:NAD+ oxidoreductase (EC 1.1.1.85, 1.1.1.n5), encoded by CAGL0H03795g. KEGG R00994.
- H(+) + NADH(2-) + (2S)-2-isopropyl-3-oxosuccinate(2-) ⇌ NAD(+) + (2R,3S)-3-isopropylmalate(2-) in the intracellular. 3-Isopropylmalate:NAD+ oxidoreductase (EC 1.1.1.85), encoded by CAGL0H03795g. KEGG R04426.
- (2R,3S)-3-isopropylmalate(2-) ⇌ 2-isopropylmaleate(2-) + H2O in the intracellular. 3-Isopropylmalate hydro-lyase (EC 4.2.1.33), encoded by CAGL0A00363g. KEGG R04001.
- (2S)-2-isopropylmalate(2-) ⇌ 2-isopropylmaleate(2-) + H2O in the intracellular. 2-Isopropylmalate hydro-lyase (EC 4.2.1.33), encoded by CAGL0A00363g. KEGG R03968.
- H(+) + NADH(2-) + NH4(+) + 4-methyl-2-oxopentanoate ⇌ L-leucine zwitterion + H2O + NAD(+) in the intracellular. L-leucine:NAD+ oxidoreductase (deaminating) (EC 1.4.1.9), encoded by CAGL0F09207g or CAGL0M00176g. KEGG R01088.
- 4-methyl-2-oxopentanoate + L-glutamate ⇌ L-leucine zwitterion + 2-oxoglutarate in the intracellular. L-Leucine:2-oxoglutarate aminotransferase (EC 2.6.1.42, 2.6.1.6, 2.6.1.67), encoded by CAGL0F09207g or CAGL0M00176g. KEGG R01090.
- 3-methyl-2-oxobutanoate + L-glutamate ⇌ L-valine zwitterion + 2-oxoglutarate in the intracellular. L-Valine:2-oxoglutarate aminotransferase (EC 2.6.1.42, 2.6.1.6), encoded by CAGL0F09207g or CAGL0M00176g. KEGG R01214.
- 2-oxoglutarate + L-isoleucine zwitterion ⇌ (S)-3-methyl-2-oxovalerate + L-glutamate in the intracellular. L-Isoleucine:2-oxoglutarate aminotransferase (EC 2.6.1.42, 2.6.1.67), encoded by CAGL0F09207g or CAGL0M00176g. KEGG R02199.
- H2O + (S)-3-methyl-2-oxovalerate ⇌ (2R,3R)-2,3-dihydroxy-3-methylpentanoate in the intracellular. (R)-2,3-Dihydroxy-3-methylpentanoate hydro-lyase (EC 4.2.1.9), encoded by CAGL0B03993g. KEGG R05070.
- H(+) + (R)-3-hydroxy-3-methyl-2-oxopentanoate + NADPH ⇌ (2R,3R)-2,3-dihydroxy-3-methylpentanoate + NADP(+) in the intracellular. (R)-2,3-Dihydroxy-3-methylpentanoate:NADP+ oxidoreductase (isomerizing) (EC 1.1.1.86), encoded by CAGL0B03047g. KEGG R05068.
- H(+) + 3-hydroxy-3-methyl-2-oxobutanoate + NADPH ⇌ NADP(+) + 2,3-dihydroxy-3-methylbutanoate in the intracellular. (R)-2,3-Dihydroxy-3-methylbutanoate:NADP+ oxidoreductase (isomerizing) (EC 1.1.1.86), encoded by CAGL0B03047g. KEGG R04440.
- 2,3-dihydroxy-3-methylbutanoate ⇌ H2O + 3-methyl-2-oxobutanoate in the intracellular. 2,3-Dihydroxy-3-methylbutanoate hydro-lyase (EC 4.2.1.9), encoded by CAGL0B03993g. KEGG R01209, R04441.
- H2O + acetyl-CoA(4-) + 3-methyl-2-oxobutanoate ⇌ H(+) + CoA + (2S)-2-isopropylmalate(2-) in the intracellular. acetyl-CoA:3-methyl-2-oxobutanoate C-acetyltransferase (thioester-hydrolysing, carboxymethyl-forming) (EC 2.3.3.13, 4.1.3.12), encoded by CAGL0G06732g. KEGG R01213.
- 3-methyl-2-oxobutanoate + L-alanine zwitterion ⇌ L-valine zwitterion + pyruvate in the intracellular. L-Valine:pyruvate aminotransferase (EC 2.6.1.66), encoded by CAGL0F09207g or CAGL0M00176g. KEGG R01215.
- H(+) + 2-oxobutanoate + pyruvate ⇌ (S)-2-hydroxy-2-ethyl-3-oxobutanoate + CO(2) in the intracellular. pyruvate:2-oxobutanoate acetaldehydetransferase (decarboxylating) (EC 2.2.1.6, 4.1.3.18), encoded by CAGL0H03905g or CAGL0K03465g. KEGG R08648.
- (S)-2-hydroxy-2-ethyl-3-oxobutanoate ⇌ (R)-3-hydroxy-3-methyl-2-oxopentanoate in the intracellular. (S)-2-Aceto-2-hydroxybutanoate:NADP+ oxidoreductase (isomerizing) (EC 1.1.1.86, 5.4.99.3), encoded by CAGL0B03047g. KEGG R05069.
- H(+) + (2S)-2-isopropyl-3-oxosuccinate(2-) ⇌ CO(2) + 4-methyl-2-oxopentanoate in the intracellular. R01652 (EC 1.1.1.85), encoded by CAGL0H03795g. KEGG R01652.
- H(+) + NADH(2-) + NH4(+) + 3-methyl-2-oxobutanoate ⇌ L-valine zwitterion + H2O + NAD(+) in the intracellular. L-Valine:NAD+ oxidoreductase(deaminating) (EC 1.4.1.23, 1.4.1.9), encoded by CAGL0F09207g or CAGL0M00176g. KEGG R01434.
- H2O + L-isoleucine zwitterion + NAD(+) ⇌ H(+) + NADH(2-) + NH4(+) + (S)-3-methyl-2-oxovalerate in the intracellular. L-Isoleucine:NAD+ oxidoreductase(deaminating) (EC 1.4.1.9), encoded by CAGL0F09207g or CAGL0M00176g. KEGG R02196.
- NH4(+) + 2-oxobutanoate ⇌ L-threonine zwitterion in the intracellular. L-threonine ammonia-lyase (2-oxobutanoate-forming) (EC 4.3.1.19), encoded by CAGL0I05126g. KEGG R00996.

Genes: CAGL0I05126g, CAGL0F09207g, CAGL0M00176g, CAGL0H03795g, CAGL0B03047g, CAGL0A00363g, CAGL0G06732g, CAGL0B03993g, CAGL0H03905g, CAGL0K03465g

Subsystem: Valine, leucine and isoleucine biosynthesis